Protein homeostasis > proteolysis > cysteine-type peptidase activities > C1-class protease (Papain)
Utricularia gibba, MapMan bin assignment (PLAZA 5.0)

Identifier: 19.4.1.1
Parent bin: Protein homeostasis > proteolysis > cysteine-type peptidase activities

Genes assigned to this bin (37):
unitig_699.g19348, unitig_85.g27287, unitig_699.g19358, unitig_85.g27291, unitig_32.g11761, unitig_699.g19360, unitig_699.g19350, unitig_85.g27290, unitig_8.g4663, unitig_699.g19351, unitig_699.g19343, unitig_21.g20797, unitig_699.g19352, unitig_32.g11147, unitig_46.g18499, unitig_26.g10035, unitig_85.g27169, unitig_85.g27292, unitig_85.g27294, unitig_85.g27192, unitig_8.g4661, unitig_699.g19359, unitig_578.g16406, unitig_85.g27286, unitig_47.g30764,
unitig_748.g7759, unitig_699.g19355, unitig_46.g17915, unitig_699.g19345, unitig_578.g16446, unitig_699.g19346, unitig_748.g7785, unitig_699.g19347, unitig_578.g16411, unitig_578.g16650, unitig_85.g27288, unitig_0.g1413
